A KEGG organism pathway
Organism: Marinomonas foliarum (Prokaryotes > Bacteria > other Gammaproteobacteria > Marinomonas)
Genes are placed on KEGG's reference pathway by orthology. The organism may not use every step.

## Reaction sequence 1
Step 1: L-Valine <=> 3-Methyl-2-oxobutanoic acid. L-Valine + 2-Oxoglutarate <=> 3-Methyl-2-oxobutanoic acid + L-Glutamate (R01214, EC 2.6.1.42). Catalysed by branched-chain amino acid aminotransferase: JSY38_03330.
Step 2: 3-Methyl-2-oxobutanoic acid => 2-Dehydropantoate. 5,10-Methylenetetrahydrofolate + 3-Methyl-2-oxobutanoic acid + H2O <=> Tetrahydrofolate + 2-Dehydropantoate (R01226, EC 2.1.2.11). Catalysed by 3-methyl-2-oxobutanoate hydroxymethyltransferase: panB (JSY38_07420).
Step 3: 2-Dehydropantoate <=> (R)-Pantoate. (R)-Pantoate + NADP+ <=> 2-Dehydropantoate + NADPH + H+ (R02472, EC 1.1.1.169). Catalysed by 2-dehydropantoate 2-reductase: JSY38_18090.
Step 4: New starting compound: L-Aspartate => beta-Alanine. L-Aspartate <=> beta-Alanine + CO2 (R00489, EC 4.1.1.11). Catalysed by aspartate 1-decarboxylase: JSY38_04680.
Step 5: (R)-Pantoate + beta-Alanine => Pantothenate. ATP + (R)-Pantoate + beta-Alanine <=> AMP + Diphosphate + Pantothenate (R02473, EC 6.3.2.1). Catalysed by pantoate--beta-alanine ligase: JSY38_07425.

## Reaction sequence 2
Step 1: Pantothenate => D-4'-Phosphopantothenate. ATP + Pantothenate <=> ADP + D-4'-Phosphopantothenate (R03018, EC 2.7.1.33). Catalysed by type III pantothenate kinase: JSY38_08390.
Step 2: D-4'-Phosphopantothenate => (R)-4'-Phosphopantothenoyl-L-cysteine. CTP + D-4'-Phosphopantothenate + L-Cysteine <=> CMP + Diphosphate + (R)-4'-Phosphopantothenoyl-L-cysteine (R04231, EC 6.3.2.5). Catalysed by phosphopantothenoylcysteine decarboxylase / phosphopantothenate---cysteine ligase: coaBC (JSY38_11425).
Step 3: (R)-4'-Phosphopantothenoyl-L-cysteine => Pantetheine 4'-phosphate. (R)-4'-Phosphopantothenoyl-L-cysteine <=> Pantetheine 4'-phosphate + CO2 (R03269, EC 4.1.1.36). Catalysed by phosphopantothenoylcysteine decarboxylase / phosphopantothenate---cysteine ligase: coaBC.
Step 4: Pantetheine 4'-phosphate <=> Dephospho-CoA. ATP + Pantetheine 4'-phosphate <=> Diphosphate + Dephospho-CoA (R03035, EC 2.7.7.3). Catalysed by pantetheine-phosphate adenylyltransferase: coaD (JSY38_11290).
Step 5: Dephospho-CoA => CoA. ATP + Dephospho-CoA <=> ADP + CoA (R00130, EC 2.7.1.24). Catalysed by dephospho-CoA kinase: JSY38_01070.

## Further reactions
  Pantetheine 4'-phosphate <=> Dephospho-CoA. Dephospho-CoA + H2O <=> Pantetheine 4'-phosphate + AMP (R03036, EC 3.6.1.9). Catalysed by nucleoside triphosphate diphosphatase: mazG (JSY38_04725).
  CoA + Apo-[acyl-carrier protein] => Acyl-carrier protein + Adenosine 3',5'-bisphosphate. CoA + Apo-[acyl-carrier protein] <=> Adenosine 3',5'-bisphosphate + Acyl-carrier protein (R01625, EC 2.7.8.7). Catalysed by holo-[acyl-carrier protein] synthase: JSY38_04750; enterobactin synthetase component D / holo-[acyl-carrier protein] synthase: JSY38_03030.
  Acyl-carrier protein => Pantetheine 4'-phosphate + Apo-[acyl-carrier protein]. Acyl-carrier protein + H2O <=> Pantetheine 4'-phosphate + Apo-[acyl-carrier protein] (R01623, EC 3.1.4.14). Catalysed by acyl carrier protein phosphodiesterase: JSY38_02790.
  Pyruvate => (S)-2-Acetolactate. (S)-2-Acetolactate + CO2 <=> 2 Pyruvate (R00226, EC 2.2.1.6). Catalysed by acetolactate synthase I/II/III large subunit: JSY38_04395; acetolactate synthase I/III small subunit: ilvN (JSY38_04390).
  (S)-2-Acetolactate => (R)-2,3-Dihydroxy-3-methylbutanoate. (R)-2,3-Dihydroxy-3-methylbutanoate + NADP+ <=> (S)-2-Acetolactate + NADPH + H+ (R04439, EC 1.1.1.86). Catalysed by ketol-acid reductoisomerase: ilvC (JSY38_12480).
  (R)-2,3-Dihydroxy-3-methylbutanoate => 3-Methyl-2-oxobutanoic acid. (R)-2,3-Dihydroxy-3-methylbutanoate <=> 3-Methyl-2-oxobutanoic acid + H2O (R04441, EC 4.2.1.9). Catalysed by dihydroxy-acid dehydratase: ilvD (JSY38_05945).
  5,6-Dihydrouracil => 3-Ureidopropionate. 5,6-Dihydrouracil + H2O <=> 3-Ureidopropionate (R02269, EC 3.5.2.2). Catalysed by dihydropyrimidinase: hydA (JSY38_07550).
  3-Ureidopropionate => beta-Alanine. 3-Ureidopropionate + H2O <=> beta-Alanine + CO2 + Ammonia (R00905, EC 3.5.1.6). Catalysed by beta-ureidopropionase / N-carbamoyl-L-amino-acid hydrolase: JSY38_07540.
  Pantetheine => Pantetheine 4'-phosphate. ATP + Pantetheine <=> ADP + Pantetheine 4'-phosphate (R02971, EC 2.7.1.33). Catalysed by type III pantothenate kinase: JSY38_08390.
  N-((R)-Pantothenoyl)-L-cysteine => (R)-4'-Phosphopantothenoyl-L-cysteine. ATP + N-((R)-Pantothenoyl)-L-cysteine <=> ADP + (R)-4'-Phosphopantothenoyl-L-cysteine (R04391, EC 2.7.1.33). Catalysed by type III pantothenate kinase: JSY38_08390.

Name of this pathway: Pantothenate and CoA biosynthesis - Marinomonas foliarum
KEGG pathway mfoi00770
Class: Metabolism > Metabolism of cofactors and vitamins

## Modules complete in this genome
  Valine/isoleucine biosynthesis, pyruvate => valine / 2-oxobutanoate => isoleucine (M00019)
  Pantothenate biosynthesis, valine/L-aspartate => pantothenate (M00119)
  Coenzyme A biosynthesis, pantothenate => CoA (M00120)
